# 482574 targets

Organism: Arabidopsis lyrata
Source: PlantRegMap
Method: promoter scan with the factor's binding motif, no further support

Genes with the motif in their promoter (227):
481314, 474012, 942570, 476623, 914899, 906020, 923758, 922385, 359114, 486249, 929635, 471186, 935148, 897920, 936169, 914333, 477367, 479342, 933351, 940051, 473492, 929469, 494984, 495856, 350640,
891240, 931281, 488691, 918304, 494220, 495414, 480887, 472150, 479659, 916358, 485632, 952051, 924296, 486973, 920743, 925674, 934816, 896760, 943831, 931967, 939794, 480041, 899961, 348307, 477473,
350641, 939803, 925769, 480888, 470264, 482767, 916294, 493894, 493490, 946902, 942284, 908904, 344088, 911832, 942385, 928372, 916919, 925145, 486181, 946855, 494567, 928170, 921244, 483986, 887624,
495032, 933377, 339650, 481373, 893903, 949167, 947472, 916017, 941873, 914383, 485347, 947023, 473619, 936944, 930960, 497409, 495531, 906260, 898379, 497185, 936527, 495863, 899647, 921962, 899051,
946906, 907480, 925636, 925964, 485609, 904095, 930688, 947400, 488428, 942510, 326855, 485571, 497212, 947872, 906617, 933670, 932434, 948890, 475527, 355592, 945049, 489694, 926659, 478001, 896802,
941076, 346366, 928781, 935811, 937308, 932966, 488169, 481429, 937450, 932514, 940762, 478581, 927082, 923657, 478339, 472227, 931280, 496842, 925635, 342541, 475889, 484816, 492240, 934932, 477093,
486489, 493188, 484819, 913323, 474915, 923610, 473680, 920957, 890951, 923309, 947471, 949596, 921635, 933576, 477969, 490800, 927551, 329757, 352203, 939804, 320989, 476065, 938158, 946832, 913537,
933034, 474790, 486810, 944923, 946999, 490168, 480339, 919257, 942489, 918702, 473251, 474076, 326056, 951176, 915197, 496600, 939178, 942815, 478024, 326587, 480131, 482300, 359796, 897833, 482053,
488789, 894358, 495494, 475272, 909767, 943052, 901203, 921758, 328325, 938082, 937740, 907564, 487593, 495625, 326150, 491042, 936794, 927985, 315293, 480303, 905835, 931039, 933643, 479066, 491582,
927005, 483001
